Tricarboxylic acid cycle in Thiomonas bhubaneswarensis

Class: Carbohydrate metabolism. Proteins placed by automatic annotation (unreviewed entries).

Sub-pathway: isocitrate from oxaloacetate
Step 1 of 2: citrate synthase (unknown stereospecificity) (EC 2.3.3.16); citrate (Si)-synthase (EC 2.3.3.1). Genes: Ga0061069_106109 (A0A0K6I459)
  oxaloacetate + acetyl-CoA + H2O = citrate + CoA + H(+) [RHEA:16845]
Step 1 of 2: citrate synthase (unknown stereospecificity) (EC 2.3.3.16); citrate (Si)-synthase (EC 2.3.3.1); 2-methylcitrate synthase (EC 2.3.3.5). Genes: Ga0061069_106100 (A0A0K6I3T4)
  oxaloacetate + acetyl-CoA + H2O = citrate + CoA + H(+) [RHEA:16845]
  propanoyl-CoA + oxaloacetate + H2O = (2S,3S)-2-methylcitrate + CoA + H(+) [RHEA:23780]
Step 2 of 2: aconitate hydratase (EC 4.2.1.3); 2-methylisocitrate dehydratase (EC 4.2.1.99). Genes: Ga0061069_10697 (A0A0K6I3Z8)
  citrate = D-threo-isocitrate [RHEA:10336]
  (2S,3R)-3-hydroxybutane-1,2,3-tricarboxylate = 2-methyl-cis-aconitate + H2O [RHEA:17941]

Sub-pathway: succinate from succinyl-CoA (ligase route)
Step 1 of 1: succinate--CoA ligase (ADP-forming) (EC 6.2.1.5); succinate--CoA ligase (GDP-forming) (EC 6.2.1.4). Genes: sucC (Ga0061069_102202, A0A0K6HUN5), sucD (Ga0061069_102203, A0A0K6HV05)
  succinate + ATP + CoA = succinyl-CoA + ADP + phosphate [RHEA:17661]
  GTP + succinate + CoA = succinyl-CoA + GDP + phosphate [RHEA:22120]

Sub-pathway: fumarate from succinate (eukaryal route)
Step 1 of 1: succinate dehydrogenase (EC 1.3.5.1). Genes: Ga0061069_106106 (A0A0K6I3X2)
  a quinone + succinate = fumarate + a quinol [RHEA:40523]

Sub-pathway: (S)-malate from fumarate
Step 1 of 1: fumarate hydratase (EC 4.2.1.2). Genes: fumC (Ga0061069_11238, A0A0K6IAA7)
  (S)-malate = fumarate + H2O [RHEA:12460]

Not placed at a step:
Other members. Genes: Ga0061069_106105 (A0A0K6I3E4)
